N(7)-methylguanine-tRNA biosynthesis in Massilia yuzhufengensis

Class: tRNA modification. Proteins placed by automatic annotation (unreviewed entries).

Member: tRNA (guanine(46)-N(7))-methyltransferase (EC 2.1.1.33). Genes: trmB (SAMN05216204_12366, A0A1I1RTF5)
  guanosine(46) in tRNA + S-adenosyl-L-methionine = N(7)-methylguanosine(46) in tRNA + S-adenosyl-L-homocysteine [RHEA:42708]
